Biosynthesis of siderophore group nonribosomal peptides - Rhodococcus jostii
KEGG pathway rha01053
Organism: Rhodococcus jostii (Prokaryotes > Bacteria > Actinomycetota > Rhodococcus)
Projected from a reference pathway through KEGG orthologs, so not all of it need apply to this organism.
Class: Metabolism > Metabolism of terpenoids and polyketides

Reactions:
Chorismate <=> Isochorismate (R01717, EC 5.4.4.2). Catalysed by isochorismate synthase: dhbC (RHA1_ro04795), RHA1_ro05194.
(2S,3S)-2,3-Dihydro-2,3-dihydroxybenzoate => 2,3-Dihydroxybenzoate. (2S,3S)-2,3-Dihydro-2,3-dihydroxybenzoate + NAD+ <=> 2,3-Dihydroxybenzoate + NADH + H+ (R01505, EC 1.3.1.28). Catalysed by 2,3-dihydro-2,3-dihydroxybenzoate dehydrogenase: dhbA (RHA1_ro04794).
2,3-Dihydroxybenzoate => Enterochelin. 6 ATP + 3 2,3-Dihydroxybenzoate + 3 L-Serine <=> Enterochelin + 6 AMP + 6 Diphosphate (R07644, EC 6.3.2.14). Catalysed by 2,3-dihydroxybenzoate---[aryl-carrier protein] ligase: RHA1_ro04793; L-serine---[L-seryl-carrier protein] ligase: RHA1_ro00433.

Other genes on the map:
RHA1_ro02319: non-ribosomal peptide synthetase [K04780; EC 6.2.1.66]
